RNA processing > mRNA silencing > miRNA pathway
Chara braunii, MapMan bin assignment (PLAZA 5.0)

Identifier: 16.9.2
Parent bin: RNA processing > mRNA silencing
Child terms with annotated genes: RNA processing > mRNA silencing > miRNA pathway > DCL1-HYL1 miRNA biogenesis complex (2); RNA processing > mRNA silencing > miRNA pathway > pri-miRNA-DCL1 association factor (DAWDLE) (1); RNA processing > mRNA silencing > miRNA pathway > pri-miRNA recruitment factor (STV1) (2); RNA processing > mRNA silencing > miRNA pathway > HYL1-interacting scaffold factor (CARP9) (1); RNA processing > mRNA silencing > miRNA pathway > miRNA nuclease (SDN1) (1); RNA processing > mRNA silencing > miRNA pathway > miRNA uridylation and cytidylation (1)

RNA processing > mRNA silencing > miRNA pathway > DCL1-HYL1 miRNA biogenesis complex (2):
CBR_g261, CBR_g57132

RNA processing > mRNA silencing > miRNA pathway > pri-miRNA-DCL1 association factor (DAWDLE) (1):
CBR_g38419

RNA processing > mRNA silencing > miRNA pathway > pri-miRNA recruitment factor (STV1) (2):
CBR_g26170, CBR_g49765

RNA processing > mRNA silencing > miRNA pathway > HYL1-interacting scaffold factor (CARP9) (1):
CBR_g20996

RNA processing > mRNA silencing > miRNA pathway > miRNA nuclease (SDN1) (1):
CBR_g16947

RNA processing > mRNA silencing > miRNA pathway > miRNA uridylation and cytidylation (1):
CBR_g34900
